Purine salvage in Simkania negevensis Z

Genome GCF_000237205.1 (Chlamydiota); 2 of 5 orthologous groups present.

- Apt, Adenine/guanine phosphoribosyltransferases (COG0503; EC 2.4.2.7): SNE_RS12780 (WP_013943811.1, 59 aa)
  AMP + diphosphate = 5-phospho-alpha-D-ribose 1-diphosphate + adenine
- HptA, Hypoxanthine-guanine phosphoribosyltransferase (COG0634; EC 2.4.2.8): SNE_RS08940 (WP_013944085.1, 186 aa)
  IMP + diphosphate = hypoxanthine + 5-phospho-alpha-D-ribose 1-diphosphate
Not found in this genome: DeoD (COG0813), XapA (COG0005), Hpt1 (COG2236)
